Chromatin organisation > post-translational histone modification > histone acetylation > NuA4 histone acetyltransferase complex > Piccolo module > component EAF6
Lupinus albus, MapMan bin assignment (PLAZA 5.0)

Identifier: 12.3.1.1.1.2
Parent bin: Chromatin organisation > post-translational histone modification > histone acetylation > NuA4 histone acetyltransferase complex > Piccolo module

Genes assigned to this bin (1):
- Lalb_Chr21g0313851
